# RNA biosynthesis > organelle machinery > RNA polymerase activities > plastid-encoded RNA polymerase (PEP) complex > essential co-factor components > component PAP6/FLN1

Organism: Ceratophyllum demersum
Source: MapMan bin assignment (PLAZA 5.0)

Genes assigned to this bin (1):
- CDE09G1061

Identifier: 15.6.1.2.2.6
Parent bin: RNA biosynthesis > organelle machinery > RNA polymerase activities > plastid-encoded RNA polymerase (PEP) complex > essential co-factor components
